Pathway: Chlorocyclohexane and chlorobenzene degradation - Breoghania sp. L-A4
KEGG pathway brn00361
Organism: Breoghania sp. L-A4 (Prokaryotes > Bacteria > Alphaproteobacteria > Breoghania)
Genes are placed on KEGG's reference pathway by orthology. The organism may not use every step.
Class: Metabolism > Xenobiotics biodegradation and metabolism

Reactions
  Benzene-1,2,4-triol => 2-Maleylacetate. Benzene-1,2,4-triol + Oxygen <=> 2-Maleylacetate (R03891, EC 1.13.11.37). Catalysed by hydroxyquinol 1,2-dioxygenase: D1F64_20715.
  Chloroacetic acid => Glycolate. Chloroacetic acid + H2O <=> Glycolate + Hydrochloric acid (R05287, EC 3.8.1.2, 3.8.1.3). Catalysed by 2-haloacid dehalogenase: D1F64_07340; haloacetate dehalogenase: D1F64_04620.
  2,4-Dichlorophenol => 3,5-Dichlorocatechol. 2,4-Dichlorophenol + Oxygen + NADPH + H+ <=> 3,5-Dichlorocatechol + NADP+ + H2O (R03997, EC 1.14.13.20). Catalysed by 2,4-dichlorophenol 6-monooxygenase: D1F64_20720.
  4-Chlorophenol => 4-Chlorocatechol. 4-Chlorophenol + Oxygen + NADPH + H+ <=> 4-Chlorocatechol + NADP+ + H2O (R05441, EC 1.14.13.20). Catalysed by 2,4-dichlorophenol 6-monooxygenase: D1F64_20720.
  4-Chlorocatechol => 3-Chloro-cis,cis-muconate. 4-Chlorocatechol + Oxygen <=> 3-Chloro-cis,cis-muconate (R04258, EC 1.13.11.1). Catalysed by catechol 1,2-dioxygenase: D1F64_12900.
  Tetrachlorocatechol => Tetrachloro-cis,cis-muconate. Tetrachlorocatechol + Oxygen <=> Tetrachloro-cis,cis-muconate (R09134, EC 1.13.11.1). Catalysed by catechol 1,2-dioxygenase: D1F64_12900.
